Spermidine biosynthesis in Allopseudospirillum japonicum

Class: Amine and polyamine biosynthesis. Proteins placed by automatic annotation (unreviewed entries).

Sub-pathway: spermidine from putrescine
Step 1 of 1: spermidine synthase (EC 2.5.1.16). Genes: speE (SAMN05421831_11027, A0A1H6TPI9)
  S-adenosyl 3-(methylsulfanyl)propylamine + putrescine = S-methyl-5'-thioadenosine + spermidine + H(+) [RHEA:12721]
